A KEGG organism pathway
Organism: Veillonella atypica (Prokaryotes > Bacteria > other Bacillota > Veillonella)
Derived from the reference map by orthology, which does not show that the pathway is active here.

Reaction sequence 1
1) Tetrahydrofolate <=> 5,10-Methylenetetrahydrofolate. 5,10-Methylenetetrahydrofolate + Glycine + H2O <=> Tetrahydrofolate + L-Serine (R00945, EC 2.1.2.1). Catalysed by glycine hydroxymethyltransferase: B7L28_05395.
2) 5,10-Methylenetetrahydrofolate <=> 5,10-Methenyltetrahydrofolate. 5,10-Methylenetetrahydrofolate + NADP+ <=> 5,10-Methenyltetrahydrofolate + NADPH (R01220, EC 1.5.1.5). Catalysed by methylenetetrahydrofolate dehydrogenase (NADP+) / methenyltetrahydrofolate cyclohydrolase: B7L28_07745.
3) 5,10-Methenyltetrahydrofolate <=> 10-Formyltetrahydrofolate. 5,10-Methenyltetrahydrofolate + H2O <=> 10-Formyltetrahydrofolate + H+ (R01655, EC 3.5.4.9). Catalysed by methylenetetrahydrofolate dehydrogenase (NADP+) / methenyltetrahydrofolate cyclohydrolase: B7L28_07745; methenyltetrahydrofolate cyclohydrolase: B7L28_06445.
4) 10-Formyltetrahydrofolate <=> Tetrahydrofolate. Tetrahydrofolate + Formate + ATP <=> ADP + Orthophosphate + 10-Formyltetrahydrofolate (R00943, EC 6.3.4.3). Catalysed by formate--tetrahydrofolate ligase: B7L28_06450.

Reaction sequence 2 (genes listed for only part of it)
1) L-Methionine => S-Adenosyl-L-methionine. Orthophosphate + Diphosphate + S-Adenosyl-L-methionine <=> ATP + L-Methionine + H2O (R00177, EC 2.5.1.6). Catalysed by S-adenosylmethionine synthetase: B7L28_04095.
2) S-Adenosyl-L-methionine => S-Adenosyl-L-homocysteine. Reaction R04858. No gene is listed for this step.
3) S-Adenosyl-L-homocysteine => L-Homocysteine. S-Adenosyl-L-homocysteine + H2O <=> Adenosine + L-Homocysteine (R00192, EC 3.13.2.1). Catalysed by adenosylhomocysteinase: B7L28_04575.
4) L-Serine + L-Homocysteine => L-Cystathionine. Reaction R01290. No gene is listed for this step.

Further reactions
  5-Methyltetrahydrofolate <=> Tetrahydrofolate. 5-Methyltetrahydrofolate + L-Homocysteine <=> Tetrahydrofolate + L-Methionine (R00946, EC 2.1.1.13). Catalysed by 5-methyltetrahydrofolate--homocysteine methyltransferase: B7L28_09390.
  5,10-Methylenetetrahydrofolate <=> Dihydrofolate. dUMP + 5,10-Methylenetetrahydrofolate <=> Dihydrofolate + dTMP (R02101, EC 2.1.1.45). Catalysed by thymidylate synthase: B7L28_07020.
  Dihydrofolate <=> Tetrahydrofolate. Tetrahydrofolate + NAD+ <=> Dihydrofolate + NADH + H+ (R00936, EC 1.5.1.3). Catalysed by dihydrofolate reductase: B7L28_07015.
  Dihydrofolate <=> Tetrahydrofolate. Tetrahydrofolate + NADP+ <=> Dihydrofolate + NADPH + H+ (R00939, EC 1.5.1.3). Catalysed by dihydrofolate reductase: B7L28_07015.
  5,10-Methylenetetrahydrofolate => 5-Methyltetrahydrofolate. 5-Methyltetrahydrofolate + NAD+ <=> 5,10-Methylenetetrahydrofolate + NADH + H+ (R07168, EC 1.5.1.54). Catalysed by methylenetetrahydrofolate reductase (NADH): B7L28_09395.
  Folinic acid => 5,10-Methenyltetrahydrofolate. ATP + Folinic acid + H+ <=> ADP + Orthophosphate + 5,10-Methenyltetrahydrofolate (R02301, EC 6.3.3.2). Catalysed by 5-formyltetrahydrofolate cyclo-ligase: B7L28_00330.
  5,10-Methenyltetrahydrofolate => Tetrahydrofolate. 5'-Phosphoribosylglycinamide + 5,10-Methenyltetrahydrofolate + H2O <=> 5'-Phosphoribosyl-N-formylglycinamide + Tetrahydrofolate (R04326, EC 2.1.2.2). Catalysed by phosphoribosylglycinamide formyltransferase 1: B7L28_01970.
  10-Formyltetrahydrofolate <=> Tetrahydrofolate. 10-Formyltetrahydrofolate + 5'-Phosphoribosylglycinamide <=> Tetrahydrofolate + 5'-Phosphoribosyl-N-formylglycinamide (R04325, EC 2.1.2.2). Catalysed by phosphoribosylglycinamide formyltransferase 1: B7L28_01970.
  10-Formyltetrahydrofolate <=> Tetrahydrofolate. 10-Formyltetrahydrofolate + 1-(5'-Phosphoribosyl)-5-amino-4-imidazolecarboxamide <=> Tetrahydrofolate + 1-(5'-Phosphoribosyl)-5-formamido-4-imidazolecarboxamide (R04560, EC 2.1.2.3). Catalysed by phosphoribosylaminoimidazolecarboxamide formyltransferase / IMP cyclohydrolase: B7L28_01975.
  L-Homocysteine => L-Methionine. S-Methyl-L-methionine + L-Homocysteine <=> 2 L-Methionine (R11063, EC 2.1.1.10). Catalysed by homocysteine S-methyltransferase: B7L28_01895.
  Folate => Tetrahydrofolate. Tetrahydrofolate + 2 NAD+ <=> Folate + 2 NADH + 2 H+ (R00937, EC 1.5.1.3). Catalysed by dihydrofolate reductase: B7L28_07015.
  Folate => Tetrahydrofolate. Tetrahydrofolate + 2 NADP+ <=> Folate + 2 NADPH + 2 H+ (R00940, EC 1.5.1.3). Catalysed by dihydrofolate reductase: B7L28_07015.
  Folate <=> Dihydrofolate. Dihydrofolate + NAD+ <=> Folate + NADH + H+ (R02235, EC 1.5.1.3). Catalysed by dihydrofolate reductase: B7L28_07015.
  Folate <=> Dihydrofolate. Dihydrofolate + NADP+ <=> Folate + NADPH + H+ (R02236, EC 1.5.1.3). Catalysed by dihydrofolate reductase: B7L28_07015.

Name of this pathway: One carbon pool by folate - Veillonella atypica
KEGG pathway vat00670
Class: Metabolism > Metabolism of cofactors and vitamins

Modules complete in this genome
  C1-unit interconversion, prokaryotes (M00140)
